# Sphingolipid metabolism - Octopus sinensis (East Asian common octopus)
KEGG pathway osn00600
Organism: Octopus sinensis (East Asian common octopus) (Eukaryotes > Animals > other Protostomes > Mollusks)
The steps and any description are KEGG's general ones. This genome's genes are matched to them by orthology.
Class: Metabolism > Lipid metabolism

Sphingosine biosynthesis (module M00099, complete in this genome)
1) Palmitoyl-CoA => 3-Dehydrosphinganine. Palmitoyl-CoA + L-Serine <=> 3-Dehydrosphinganine + CoA + CO2 (R01281, EC 2.3.1.50). Catalysed by serine palmitoyltransferase: 115214971, 115215240.
2) 3-Dehydrosphinganine => Sphinganine. Sphinganine + NADP+ <=> 3-Dehydrosphinganine + NADPH + H+ (R02978, EC 1.1.1.102). Catalysed by 3-dehydrosphinganine reductase: 115213096.
3) Sphinganine => Dihydroceramide. Acyl-CoA + Sphinganine <=> CoA + Dihydroceramide (R06517, EC 2.3.1.291). Catalysed by sphingoid base N-palmitoyltransferase: 115219755, 115225548, 115230564.
4) Dihydroceramide => N-Acylsphingosine. Dihydroceramide + 2 Ferrocytochrome b5 + Oxygen + 2 H+ <=> N-Acylsphingosine + 2 Ferricytochrome b5 + 2 H2O (R06519, EC 1.14.19.17). Catalysed by sphingolipid 4-desaturase/C4-monooxygenase: 115216999, 115219091.
5) N-Acylsphingosine => Sphingosine. N-Acylsphingosine + H2O <=> Fatty acid + Sphingosine (R01494, EC 3.5.1.23). Catalysed by acid ceramidase: 115209837.

Further reactions
- N-Acylsphingosine => Glucosylceramide. UDP-glucose + N-Acylsphingosine <=> UDP + Glucosylceramide (R01497, EC 2.4.1.80). Catalysed by ceramide glucosyltransferase: 115209887, 115213036.
- Sphingosine 1-phosphate => Ethanolamine phosphate. Sphingosine 1-phosphate <=> Ethanolamine phosphate + Hexadecenal (R06516, EC 4.1.2.27). Catalysed by sphinganine-1-phosphate aldolase: 115211803.
- Dihydroceramide => Sphinganine. Dihydroceramide + H2O <=> Fatty acid + Sphinganine (R06518, EC 3.5.1.23). Catalysed by dihydroceramidase: 115216707; acid ceramidase: 115209837.
- Sphinganine 1-phosphate => Ethanolamine phosphate. Sphinganine 1-phosphate <=> Ethanolamine phosphate + Hexadecanal (R02464, EC 4.1.2.27). Catalysed by sphinganine-1-phosphate aldolase: 115211803.
- Sphinganine 1-phosphate => Sphinganine. Sphinganine 1-phosphate + H2O <=> Sphinganine + Orthophosphate (R06520, EC 3.1.3.4). Catalysed by phospholipid phosphatase: 115218348, 115230129, 118766314; sphingosine-1-phosphate phosphatase 1: 115217379.
- Phytoceramide => Phytosphingosine. Phytoceramide + H2O <=> Fatty acid + Phytosphingosine (R06528, EC 3.5.1.23). Catalysed by acid ceramidase: 115209837.
- N-Acylsphingosine => Ceramide 1-phosphate. ATP + N-Acylsphingosine <=> ADP + Ceramide 1-phosphate (R01495, EC 2.7.1.138). Catalysed by ceramide kinase: 115211130, 115214233, 115226571.
- Ceramide 1-phosphate => N-Acylsphingosine. Ceramide 1-phosphate + H2O <=> N-Acylsphingosine + Orthophosphate (R06522, EC 3.1.3.4). Catalysed by phospholipid phosphatase: 115218348, 115230129, 118766314; sphingosine-1-phosphate phosphatase 1: 115217379.
- Galactosylceramide => N-Acylsphingosine. Galactosylceramide + H2O <=> D-Galactose + N-Acylsphingosine (R03617, EC 3.2.1.46). Catalysed by galactosylceramidase: 115219738.
- N-Acylsphingosine => Ceramide phosphoethanolamine. CDP-ethanolamine + N-Acylsphingosine <=> CMP + Ceramide phosphoethanolamine (R01503, EC 2.7.8.48). Catalysed by ceramide phosphoethanolamine synthase: 115213952, 115228066.
- Sphingomyelin => N-Acylsphingosine. Sphingomyelin + H2O <=> N-Acylsphingosine + Choline phosphate (R02541, EC 3.1.4.12). Catalysed by sphingomyelin phosphodiesterase: 115209625; sphingomyelin phosphodiesterase 2: 115220415; sphingomyelin phosphodiesterase 3: 115221378; sphingomyelin phosphodiesterase 4: 115218456.
- N-Acylsphingosine => Ceramide phosphoethanolamine. Phosphatidylethanolamine + N-Acylsphingosine <=> Ceramide phosphoethanolamine + 1,2-Diacyl-sn-glycerol (R13541, EC 2.7.8.48). Catalysed by ceramide phosphoethanolamine synthase / phosphatidylethanolamine phospholipase C: 115224149, 118761944.
- Galactosylceramide => Sulfatide. 3'-Phosphoadenylyl sulfate + Galactosylceramide <=> Adenosine 3',5'-bisphosphate + Sulfatide (R04017, EC 2.8.2.11). Catalysed by galactosylceramide sulfotransferase: 115214223, 115221218, 115221219, 115221623.
- Digalactosylceramide => Digalactosylceramide sulfate. 3'-Phosphoadenylyl sulfate + Digalactosylceramide <=> Adenosine 3',5'-bisphosphate + Digalactosylceramide sulfate (R05105, EC 2.8.2.11). Catalysed by galactosylceramide sulfotransferase: 115214223, 115221218, 115221219, 115221623.
- Sphingosine => N-Acylsphingosine. Acyl-CoA + Sphingosine <=> CoA + N-Acylsphingosine (R01496, EC 2.3.1.291). Catalysed by sphingoid base N-palmitoyltransferase: 115219755, 115225548, 115230564.
- Psychosine => Sphingosine. Psychosine + H2O <=> D-Galactose + Sphingosine (R13179, EC 3.2.1.46). Catalysed by galactosylceramidase: 115219738.
- Glucosylceramide => N-Acylsphingosine. Glucosylceramide + H2O <=> D-Glucose + N-Acylsphingosine (R01498, EC 3.2.1.45). Catalysed by glucosylceramidase: 115220268; non-lysosomal glucosylceramidase: 115218098.
- Lactosylceramide => Glucosylceramide. Lactosylceramide + H2O <=> Glucosylceramide + D-Galactose (R03355, EC 3.2.1.23). Catalysed by beta-galactosidase: 115211652.
- Lactosylceramide => Lactosylceramide sulfate. 3'-Phosphoadenylyl sulfate + Lactosylceramide <=> Adenosine 3',5'-bisphosphate + Lactosylceramide sulfate (R12960, EC 2.8.2.11). Catalysed by galactosylceramide sulfotransferase: 115214223, 115221218, 115221219, 115221623.
- Gangliotriaosylceramide-II3 sulfate => Lactosylceramide sulfate. Gangliotriaosylceramide-II3 sulfate + H2O <=> Lactosylceramide sulfate + N-Acetyl-D-galactosamine (R12963, EC 3.2.1.52). Catalysed by hexosaminidase: 115209344, 115210295, 115210554, 115210690, 115219984, 115230409.
- Sphingosine 1-phosphate => Sphingosine. Sphingosine 1-phosphate + H2O <=> Sphingosine + Orthophosphate (R06521, EC 3.1.3.4). Catalysed by phospholipid phosphatase: 115218348, 115230129, 118766314; sphingosine-1-phosphate phosphatase 1: 115217379.
- Globoside => alpha-D-Galactosyl-(1->4)-beta-D-galactosyl-(1->4)-beta-D-glucosyl-(1<->1)-ceramide. alpha-D-Galactosyl-(1->4)-beta-D-galactosyl-(1->4)-beta-D-glucosyl-(1<->1)-ceramide + N-Acetyl-D-galactosamine <=> Globoside + H2O (R04184, EC 3.2.1.52). Catalysed by hexosaminidase: 115209344, 115210295, 115210554, 115210690, 115219984, 115230409.
- D-Galactosyl-N-acetyl-D-galactosaminyl-(N-acetylneuraminyl)-D-galactosyl-D-glucosylceramide => N-Acetyl-D-galactosaminyl-(N-acetylneuraminyl)-D-galactosyl-D-glucosylceramide. D-Galactosyl-N-acetyl-D-galactosaminyl-(N-acetylneuraminyl)-D-galactosyl-D-glucosylceramide + H2O <=> N-Acetyl-D-galactosaminyl-(N-acetylneuraminyl)-D-galactosyl-D-glucosylceramide + D-Galactose (R04633, EC 3.2.1.23). Catalysed by beta-galactosidase: 115211652.
- N-Acetyl-D-galactosaminyl-(N-acetylneuraminyl)-D-galactosyl-D-glucosylceramide => GM3. N-Acetyl-D-galactosaminyl-(N-acetylneuraminyl)-D-galactosyl-D-glucosylceramide + H2O <=> GM3 + N-Acetyl-D-galactosamine (R04586, EC 3.2.1.52). Catalysed by hexosaminidase: 115209344, 115210295, 115210554, 115210690, 115219984, 115230409.
- GA1 => GA2. GA1 + H2O <=> GA2 + D-Galactose (R05112, EC 3.2.1.23). Catalysed by beta-galactosidase: 115211652.
- GA2 => Lactosylceramide. GA2 + H2O <=> Lactosylceramide + N-Acetyl-D-galactosamine (R03492, EC 3.2.1.52). Catalysed by hexosaminidase: 115209344, 115210295, 115210554, 115210690, 115219984, 115230409.
- D-Glucosylsphingosine => Sphingosine. D-Glucosylsphingosine + H2O <=> D-Glucose + Sphingosine (R13178, EC 3.2.1.45). Catalysed by glucosylceramidase: 115220268; non-lysosomal glucosylceramidase: 115218098.

Other genes on the map
- 115214095: ganglioside GM2 activator-like [K12383]
- 115215847: ganglioside GM2 activator [K12383]
- 115218607: ganglioside GM2 activator [K12383]
- 115230640: ganglioside GM2 activator-like [K12383]
- 115209891: prosaposin isoform X1 [K12382]

Modules complete in this genome
- Sphingosine biosynthesis (M00099)
- Ceramide biosynthesis (M00094)
